Selenocysteinyl-tRNA(Sec) biosynthesis in Arboricoccus pini

Class: Aminoacyl-tRNA biosynthesis. Proteins placed by automatic annotation (unreviewed entries).

Sub-pathway: L-seryl-tRNA(Sec) from L-serine and tRNA(Sec)
Step 1 of 1: serine--tRNA ligase (EC 6.1.1.11). Genes: serS (SAMN07250955_102275, A0A212QQ54)
  tRNA(Ser) + L-serine + ATP = L-seryl-tRNA(Ser) + AMP + diphosphate + H(+) [RHEA:12292]
  tRNA(Sec) + L-serine + ATP = L-seryl-tRNA(Sec) + AMP + diphosphate + H(+) [RHEA:42580]
